Organism: Lactuca sativa
Source: MapMan bin assignment (PLAZA 5.0)

Subgroup 1 (5):
Lsat_1_v5_gn_6_31400, Lsat_1_v5_gn_2_117740, Lsat_1_v5_gn_8_77900, Lsat_1_v5_gn_2_69001, Lsat_1_v5_gn_3_64740

UAP56-associated factor (4):
Lsat_1_v5_gn_8_68541 Lsat_1_v5_gn_1_118201 Lsat_1_v5_gn_5_53240 Lsat_1_v5_gn_6_83921

MapMan bin: RNA processing > messenger ribonucleoparticle (mRNP) export > TREX/THO mRNP trafficking complex > mRNA export adaptor activities
Identifier: 16.10.1.2
Parent bin: RNA processing > messenger ribonucleoparticle (mRNP) export > TREX/THO mRNP trafficking complex
Child terms with annotated genes: RNA processing > messenger ribonucleoparticle (mRNP) export > TREX/THO mRNP trafficking complex > mRNA export adaptor activities > mRNA-binding adaptor (ALY/Tho4) (5); RNA processing > messenger ribonucleoparticle (mRNP) export > TREX/THO mRNP trafficking complex > mRNA export adaptor activities > UAP56-associated factor (UIEF) (4)
